Organism: Pandoraea faecigallinarum. Proteins placed by automatic annotation (unreviewed entries).

Member: ribonucleoside-diphosphate reductase (EC 1.17.4.1). Genes: AB870_08370 (A0A0H3WQJ8), AB870_08360 (A0A0H3WR79)
  a 2'-deoxyribonucleoside 5'-diphosphate + [thioredoxin]-disulfide + H2O = a ribonucleoside 5'-diphosphate + [thioredoxin]-dithiol [RHEA:23252]

Pathway: DNA replication (genetic information processing) in Pandoraea faecigallinarum.
